CTP biosynthesis via de novo pathway in Microbulbifer yueqingensis

Class: Pyrimidine metabolism. Proteins placed by automatic annotation (unreviewed entries).

Sub-pathway: UDP from UMP (UMPK route)
Step 1 of 1: UMP kinase (EC 2.7.4.22). Genes: pyrH (SAMN05216212_0296, A0A1G8UWB7)
  UMP + ATP = UDP + ADP [RHEA:24400]

Sub-pathway: CTP from UDP
Step 2 of 2: CTP synthase (glutamine hydrolyzing) (EC 6.3.4.2). Genes: pyrG (SAMN05216212_3013, A0A1G9E475)
  UTP + L-glutamine + ATP + H2O = CTP + L-glutamate + ADP + phosphate + 2 H(+) [RHEA:26426]
  L-glutamine + H2O = L-glutamate + NH4(+) [RHEA:15889]
  UTP + NH4(+) + ATP = CTP + ADP + phosphate + 2 H(+) [RHEA:16597]
